# Tyrosine metabolism - Solanum verrucosum
KEGG pathway sver00350
Organism: Solanum verrucosum (Eukaryotes > Plants > Eudicots > Nightshade family)
Genes are placed on KEGG's reference pathway by orthology. The organism may not use every step.
Only part of this genome's gene assignments is listed here.
Class: Metabolism > Amino acid metabolism

Reactions
- L-Tyrosine <=> 3-(4-Hydroxyphenyl)pyruvate. L-Tyrosine + 2-Oxoglutarate <=> 3-(4-Hydroxyphenyl)pyruvate + L-Glutamate (R00734, EC 2.6.1.1, 2.6.1.9). Catalysed by aspartate aminotransferase, chloroplastic: 125828031; histidinol-phosphate aminotransferase: 125818667; bifunctional aspartate aminotransferase and glutamate/aspartate-prephenate aminotransferase: 125829487.
- Homogentisate => 4-Maleylacetoacetate. Homogentisate + Oxygen <=> 4-Maleylacetoacetate (R02519, EC 1.13.11.5). Catalysed by homogentisate 1,2-dioxygenase: 125811520.
- 4-Fumarylacetoacetate => Acetoacetate + Fumarate. Acetoacetate + Fumarate <=> 4-Fumarylacetoacetate + H2O (R01364, EC 3.7.1.2). Catalysed by fumarylacetoacetase: 125817835.
- 3,4-Dihydroxy-L-phenylalanine => Dopamine. 3,4-Dihydroxy-L-phenylalanine <=> Dopamine + CO2 (R02080, EC 4.1.1.28). Catalysed by aromatic-L-amino-acid/L-tryptophan decarboxylase: 125817446.
- L-Tyrosine => 3,4-Dihydroxy-L-phenylalanine. Oxygen + 2 L-Tyrosine <=> 2 3,4-Dihydroxy-L-phenylalanine (R00031, EC 1.10.3.1). Catalysed by polyphenol oxidase: 125826526.
- 3,4-Dihydroxy-L-phenylalanine => Dopaquinone. Oxygen + 2 3,4-Dihydroxy-L-phenylalanine <=> 2 Dopaquinone + 2 H2O (R00045, EC 1.10.3.1). Catalysed by polyphenol oxidase: 125826526.
- L-Tyrosine => Tyramine. L-Tyrosine <=> Tyramine + CO2 (R00736, EC 4.1.1.28). Catalysed by aromatic-L-amino-acid/L-tryptophan decarboxylase: 125817446.
- 3-Fumarylpyruvate => Pyruvate + Fumarate. 3-Fumarylpyruvate + H2O <=> Fumarate + Pyruvate (R01085, EC 3.7.1.5). Catalysed by acylpyruvate hydrolase: 125812319.
- L-Tyrosine => Dopaquinone. 3,4-Dihydroxy-L-phenylalanine + L-Tyrosine + Oxygen <=> Dopaquinone + 3,4-Dihydroxy-L-phenylalanine + H2O (R02078, EC 1.10.3.1). Catalysed by polyphenol oxidase: 125826526.
- 3-(4-Hydroxyphenyl)pyruvate <=> 2-Hydroxy-3-(4-hydroxyphenyl)propenoate (R03342, EC 5.3.2.1). Catalysed by phenylpyruvate tautomerase: 125824690.
- 3,4-Dihydroxyphenylethyleneglycol <=> 3,4-Dihydroxymandelaldehyde. 3,4-Dihydroxyphenylethyleneglycol + NAD+ <=> 3,4-Dihydroxymandelaldehyde + NADH + H+ (R04880, EC 1.1.1.1). Catalysed by S-(hydroxymethyl)glutathione dehydrogenase / alcohol dehydrogenase: 125814249, 125814250, 125820420, 125827943; alcohol dehydrogenase class-P: 125838177.
